Homologous recombination - Ictidomys tridecemlineatus (thirteen-lined ground squirrel)
KEGG pathway iti03440
Organism: Ictidomys tridecemlineatus (thirteen-lined ground squirrel) (Eukaryotes > Animals > Mammals > Rodents)
Derived from the reference map by orthology, which does not show that the pathway is active here.
Class: Genetic Information Processing > Replication and repair

[Interactions and regulation (reference wiring, genes placed by orthology)]
- Atm phosphorylates Brca1.
- Brca1 binds Brip1, Bard1, Palb2 and Abraxas1.
- Brca1 is linked to Brca2 and Sem1 (relation type not given).
- Brip1 binds Topbp1.
- Brca2 binds Sem1.
- Palb2 binds Brca2.
- Rad50 binds Mre11.
- Rad50 is linked to Nbn (relation type not given).
- Babam1 binds Babam2, Brcc3 and Abraxas1.
- Babam1 is linked to Uimc1 (relation type not given).
- Sycp3/101955845 [SYCP3] inhibits Brca2.

[Genes]
- Pnpt1 (101966406): polyribonucleotide nucleotidyltransferase [K00962; EC 2.7.7.8]
- Cdk1 (101965468): cyclin-dependent kinase 1 [K02087; EC 2.7.11.22, 2.7.11.23]
- Cdk2 (101978133): cyclin-dependent kinase 2 isoform X1 [K02206; EC 2.7.11.22]
- Mcm5 (101956260): DNA replication licensing factor MCM5 [K02209; EC 5.6.2.3]
- Mcm7 (101971034): DNA replication licensing factor MCM7 isoform X1 [K02210; EC 5.6.2.3]
- Mcm4 (101962778): DNA replication licensing factor MCM4 [K02212; EC 5.6.2.3]
- Chek1 (101968394): serine/threonine-protein kinase Chk1 isoform X1 [K02216; EC 2.7.11.1]
- Pold1 (101972552): DNA polymerase delta catalytic subunit isoform X1 [K02327; EC 2.7.7.7]
- Pold2 (101957962): DNA polymerase delta subunit 2 [K02328]
- Mcm2 (101965902): DNA replication licensing factor MCM2 [K02540; EC 5.6.2.3]
- Mcm3 (101961671): DNA replication licensing factor MCM3 isoform X1 [K02541; EC 5.6.2.3]
- Mcm6 (101957179): DNA replication licensing factor MCM6 [K02542; EC 5.6.2.3]
- Rad1 (101964465): cell cycle checkpoint protein [K02830; EC 3.1.11.2]
- Ssbp1 (101972695): single-stranded DNA-binding protein, mitochondrial [K03111]
- Top3a (101967625): DNA topoisomerase III [K03165; EC 5.6.2.1]
- Top3b (101967976): DNA topoisomerase III [K03165; EC 5.6.2.1]
- Pold3 (101978380): DNA polymerase delta subunit 3 isoform X3 [K03504]
- Pold4 (101972027): DNA polymerase delta subunit 4 [K03505]
- Tp53 (101957738): cellular tumor antigen p53 [K04451]
- Rad51 (101978434): DNA repair protein RAD51 [K04482]
- Atm (101962490): LOW QUALITY PROTEIN: serine-protein kinase ATM [K04728; EC 2.7.11.1]
- Atr (101976911): serine/threonine-protein kinase ATR isoform X4 [K06640; EC 2.7.11.1]
- Chek2 (101960804): serine/threonine-protein kinase Chk2 isoform X1 [K06641; EC 2.7.11.1]
- Rad17 (101958253): cell cycle checkpoint protein [K06662]
- Rpa1 (101975784): replication protein A 70 kDa DNA-binding subunit [K07466]
- Mlh1 (101968478): DNA mismatch repair protein MLH1 [K08734]
- Msh6 (101969956): DNA mismatch repair protein MSH6 [K08737]
- Brca2 (101964609): breast cancer 2 susceptibility protein [K08775]
- Mus81 (101964211): crossover junction endonuclease MUS81 [K08991; EC 3.1.22.-]
- Slx4 (101958234): structure-specific endonuclease subunit SLX4 (BTB/POZ domain-containing protein 12) [K10484]
- 101954381: ubiquitin-conjugating enzyme E2 N [K10580; EC 2.3.2.23]
- 101975997: ubiquitin-conjugating enzyme E2 N [K10580; EC 2.3.2.23]
- Ube2n (120888552): ubiquitin-conjugating enzyme E2 N [K10580; EC 2.3.2.23]
- Herc2 (101968960): E3 ubiquitin-protein ligase HERC2 isoform X3 [K10595; EC 2.3.2.26]
- Brca1 (101956834): breast cancer type 1 susceptibility protein [K10605; EC 2.3.2.27]
- Rad18 (101965365): E3 ubiquitin-protein ligase RAD18 [K10627; EC 2.3.2.27]
- Bard1 (101965558): BRCA1-associated RING domain protein 1 [K10683]
- Ube2v2 (101962315): ubiquitin-conjugating enzyme E2 variant [K10704]
- Topbp1 (101970252): topoisomerase (DNA) II binding protein 1 [K10728]
- Recql4 (101971543): ATP-dependent DNA helicase Q4 [K10730; EC 5.6.2.4]
- Rpa2 (101964997): replication protein A 32 kDa subunit isoform X1 [K10739]
- Rpa3 (101970759): replication protein A 14 kDa subunit [K10740]
- Dna2 (101961629): DNA replication ATP-dependent helicase/nuclease DNA2 isoform X1 [K10742; EC 5.6.2.3, 3.1.-.-]
- Exo1 (101959622): exonuclease 1 [K10746; EC 3.1.-.-]
- Lig1 (101969141): DNA ligase 1 isoform X1 [K10747; EC 6.5.1.1, 6.5.1.6, 6.5.1.7]
- Mre11 (101963943): double-strand break repair protein MRE11 [K10865]
- Rad50 (101974126): DNA repair protein RAD50 [K10866; EC 3.6.-.-]
- Nbn (101967576): nibrin [K10867]
- Rad51b (101961705): RAD51-like protein 1 [K10869]
- Rad51c (101961324): RAD51-like protein 2 [K10870]
- Rad51d (101969774): RAD51-like protein 3 [K10871]
- Rad52 (101958221): DNA repair and recombination protein RAD52 [K10873]
- Rad54l (101974805): DNA repair and recombination protein RAD54 and RAD54-like protein [K10875; EC 5.6.2.-]
- Rad54b (101961255): DNA repair and recombination protein RAD54B [K10877; EC 5.6.2.-]
- Xrcc2 (101959714): DNA-repair protein XRCC2 [K10879]
- Xrcc3 (101976477): DNA-repair protein XRCC3 [K10880]
- Sem1 (101958214): 26S proteasome complex subunit SEM1 [K10881]
- Fancm (101955987): fanconi anemia group M protein [K10896]
- Palb2 (101978285): partner and localizer of BRCA2 [K10897]
- Wrn (101960252): werner syndrome ATP-dependent helicase [K10900; EC 5.6.2.4]
- Blm (101954604): bloom syndrome protein [K10901; EC 5.6.2.4]
- Recql5 (101961273): ATP-dependent DNA helicase Q5 [K10902; EC 5.6.2.4]
- Hus1 (101966493): HUS1 checkpoint protein [K10903]
- Atrip (101977652): ATR interacting protein [K10905]
- Rmi1 (101971291): RecQ-mediated genome instability protein 1 [K10990]
- Rad9a (101971734): cell cycle checkpoint control protein RAD9A [K10994; EC 3.1.11.2]
- H2az2 (101962450): histone H2A.V [K11251]
- H2ac19 (101966441): histone H2A type 2-A [K11251]
- 101968149: histone H2A type 2-B [K11251]
- Macroh2a1 (101971629): core histone macro-H2A.1 isoform X1 [K11251]
- 101977597: histone H2A type 1-B [K11251]
- Pds5a (101960742): sister chromatid cohesion protein PDS5 homolog A isoform X1 [K11267]
- Pds5b (101966364): sister chromatid cohesion protein PDS5 homolog B isoform X2 [K11267]
- H1-1 (101972512): histone H1.1 [K11275]
- 101977039: histone H1.3 [K11275]
- Brcc3 (101965620): BRCA1/BRCA2-containing complex subunit 3 [K11864; EC 3.4.19.-]
- Babam2 (101962655): BRCA1-A complex subunit BRE [K12173]
- Slx1a (101969873): structure-specific endonuclease subunit SLX1 [K15078; EC 3.6.1.-]
- Pif1 (101963851): ATP-dependent DNA helicase PIF1 [K15255; EC 5.6.2.3]
- Gen1 (101969950): holliday junction resolvase GEN1/YEN1 [K15338; EC 3.1.-.-]
- Brip1 (101956639): fanconi anemia group J protein [K15362; EC 5.6.2.3]
- Rmi2 (110598338): RecQ-mediated genome instability protein 2 [K15365]
- Pias4 (101971429): E3 SUMO-protein ligase PIAS4 [K16065; EC 2.3.2.27]
- 101955845: synaptonemal complex protein 3 [K19528]
- Sycp3 (101971477): synaptonemal complex protein 3 [K19528]
- Abraxas1 (101967720): BRCA1-A complex subunit Abraxas [K20774]
- Uimc1 (101963159): BRCA1-A complex subunit RAP80 [K20775]
- Babam1 (101969980): BRISC and BRCA1-A complex member 1 [K20776]
- Mdc1 (101965697): mediator of DNA damage checkpoint protein 1 [K20780]
- Tp53bp1 (101957381): tumor suppressor p53-binding protein 1 [K20915]
- Nsmce2 (101958231): E3 SUMO-protein ligase NSE2 [K22756; EC 2.3.2.-]
- Fignl1 (101962902): fidgetin-like protein 1 [K22766; EC 5.6.2.-]
- Smc5 (101964103): structural maintenance of chromosomes protein 5 [K22803]
- Smc6 (101970237): structural maintenance of chromosomes protein 6 [K22804]
- Spidr (101967591): DNA repair-scaffolding protein [K22806]
- Nsmce1 (101959141): non-structural maintenance of chromosomes element 1 [K22817; EC 2.3.2.27]
- Nsmce3 (101977980): non-structural maintenance of chromosomes element 3 [K22823]
- Nsmce4a (101956243): non-structural maintenance of chromosomes element 4 [K22825]
- Zswim7 (101961118): zinc finger SWIM domain-containing protein 7 [K25770]
